Organism: Enterococcus italicus DSM 15952. Proteins placed by automatic annotation (unreviewed entries).

Other members. Genes: efp (HMPREF9088_0203, E6LCW3)

Pathway: polypeptide chain elongation (protein biosynthesis) in Enterococcus italicus DSM 15952.
